Pathway: Lipopolysaccharide biosynthesis - Flagellimonas aurea
KEGG pathway faw00540
Organism: Flagellimonas aurea (Prokaryotes > Bacteria > Bacteroidota > Flagellimonas)
Genes are placed on KEGG's reference pathway by orthology. The organism may not use every step.
Only part of this genome's gene assignments is listed here.
Class: Metabolism > Glycan biosynthesis and metabolism

[Reactions]
  UDP-N-acetyl-alpha-D-glucosamine => UDP-3-O-(3-hydroxytetradecanoyl)-N-acetylglucosamine. (3R)-3-Hydroxytetradecanoyl-[acyl-carrier protein] + UDP-N-acetyl-alpha-D-glucosamine <=> Acyl-carrier protein + UDP-3-O-(3-hydroxytetradecanoyl)-N-acetylglucosamine (R04567, EC 2.3.1.129). Catalysed by UDP-N-acetylglucosamine acyltransferase: lpxA (ABWH94_13380).
  UDP-3-O-(3-hydroxytetradecanoyl)-D-glucosamine => UDP-2,3-bis(3-hydroxytetradecanoyl)glucosamine. UDP-3-O-(3-hydroxytetradecanoyl)-D-glucosamine + (3R)-3-Hydroxytetradecanoyl-[acyl-carrier protein] <=> UDP-2,3-bis(3-hydroxytetradecanoyl)glucosamine + Acyl-carrier protein (R04550, EC 2.3.1.191). Catalysed by UDP-3-O-[3-hydroxymyristoyl] glucosamine N-acyltransferase: ABWH94_13370.
  UDP-2,3-bis(3-hydroxytetradecanoyl)glucosamine + Lipid X => Lipid A disaccharide. UDP-2,3-bis(3-hydroxytetradecanoyl)glucosamine + Lipid X <=> UDP + Lipid A disaccharide (R04606, EC 2.4.1.182). Catalysed by lipid-A-disaccharide synthase: lpxB (ABWH94_06330).
  Lipid A disaccharide => 2,3,2'3'-Tetrakis(3-hydroxytetradecanoyl)-D-glucosaminyl-1,6-beta-D-glucosamine 1,4'-bisphosphate. ATP + Lipid A disaccharide <=> ADP + 2,3,2'3'-Tetrakis(3-hydroxytetradecanoyl)-D-glucosaminyl-1,6-beta-D-glucosamine 1,4'-bisphosphate (R04657, EC 2.7.1.130). Catalysed by tetraacyldisaccharide 4'-kinase: lpxK (ABWH94_19240).
